One subsystem of EMBL GEMs Chryseobacterium palustre DSM 21579, a genome-scale metabolic model of Chryseobacterium palustre DSM 21579: 4 reactions and 3 genes.
The model file names no subsystems; reactions are grouped by the subsystem or pathway that their identifiers have in BiGG, VMH, KEGG or MetaCyc, so a group may be only a fragment of its pathway.

- DCMP + H+ + H2O <=> DUMP + Ammonium in the cytosol. DCMP deaminase (EC 3.5.4.12), encoded by WP_027375990.1.
- Cytidine + ITP => CMP + H+ + IDP in the cytosol. ITP:cytidine 5'-phosphotransferase (EC 2.7.1.48), encoded by WP_027378025.1.
- H+ + IDP + Phosphoenolpyruvate => ITP + Pyruvate in the cytosol. Pyruvate kinase(5) (EC 2.7.1.40), encoded by WP_027376133.1.
- ITP + Uridine => H+ + IDP + UMP in the cytosol. Uridine kinase (ITP:Uridine) (EC 2.7.1.48), encoded by WP_027378025.1.

Genes: WP_027375990.1, WP_027378025.1, WP_027376133.1

Subsystem: Pyrimidine metabolism